Lipoprotein biosynthesis (diacylglyceryl transfer) in Merismopedia glauca CCAP 1448/3

Class: Protein modification. Proteins placed by automatic annotation (unreviewed entries).

Member: phosphatidylglycerol--prolipoprotein diacylglyceryl transferase (EC 2.5.1.145). Genes: lgt (C7B64_15690, A0A2T1C0Z6)
  L-cysteinyl-[prolipoprotein] + a 1,2-diacyl-sn-glycero-3-phospho-(1'-sn-glycerol) = an S-1,2-diacyl-sn-glyceryl-L-cysteinyl-[prolipoprotein] + sn-glycerol 1-phosphate + H(+) [RHEA:56712]
